TCA cycle in Cohaesibacter marisflavi CGMCC 1 9157
Subsystem of EMBL GEMs Cohaesibacter marisflavi CGMCC 1 9157, a genome-scale metabolic model of Cohaesibacter marisflavi CGMCC 1 9157. It holds 3 reactions and 5 genes.
The model file names no subsystems; reactions are grouped by the subsystem or pathway that their identifiers have in BiGG, VMH, KEGG or MetaCyc, so a group may be only a fragment of its pathway.

- ATP + Bicarbonate + Pyruvate → ADP + H+ + Oxaloacetate + Phosphate in the cytosol. Pyruvate carboxylase (EC 6.4.1.1), encoded by WP_090067878.1.
- Nicotinamide adenine dinucleotide + Dihydrolipoamide → H+ + Nicotinamide adenine dinucleotide - reduced + Lipoamide in the cytosol. Pyruvate dehydrogenase (dihydrolipoamide dehydrogenase) reversible (EC 1.8.1.4), encoded by WP_090071423.1 or WP_090072695.1 or WP_090074642.1.
- 2-Oxoglutarate + H+ + Lipoamide ⇌ CO2 + S Succinyldihydrolipoamide in the cytosol. Oxoglutarate dehydrogenase (lipoamide) (EC 1.2.4.2), encoded by WP_090074640.1.

Genes: WP_090074640.1, WP_090067878.1, WP_090071423.1, WP_090072695.1, WP_090074642.1